RASA2: predicted functional interactions
Reactome functional interaction network. Organism: Homo sapiens.

RASA2 has a predicted functional interaction (classifier score) with ARHGAP12 (0.91), ARHGAP24 (0.90), ARHGAP25 (0.90), ARHGAP9 (0.90), RASA3 (0.90), RASA4 (0.92), RASA4B (0.92), RASAL1 (0.90), RASAL2 (0.90), RASAL3 (0.90).